Organism: Natronomonas pharaonis DSM 2160, genome GCF_000026045.1 (Euryarchaeota); 4 of 8 orthologous groups of one pathway present.

- CdsA, CDP-diglyceride synthetase (COG0575; EC 2.7.7.41): NP_RS02480 (WP_011322221.1, 189 aa)
  a 1,2-diacyl-sn-glycero-3-phosphate + CTP + H(+) = a CDP-1,2-diacyl-sn-glycerol + diphosphate
- Cls, Phosphatidylserine/phosphatidylglycerophosphate/cardiolipin synthase (COG1502; EC 2.7.8.8): NP_RS07995 (WP_049939579.1, 558 aa)
  a CDP-1,2-diacyl-sn-glycerol + L-serine = a 1,2-diacyl-sn-glycero-3-phospho-L-serine + CMP + H(+)
- Psd, Phosphatidylserine decarboxylase (COG0688; EC 4.1.1.65): NP_RS10325 (WP_049939857.1, 196 aa)
  a 1,2-diacyl-sn-glycero-3-phospho-L-serine + H(+) = a 1,2-diacyl-sn-glycero-3-phosphoethanolamine + CO2
- PgsA, Phosphatidylglycerophosphate synthase (COG0558; EC 2.7.8.5): NP_RS03330 (WP_011322393.1, 250 aa), NP_RS05295 (WP_011322791.1, 209 aa)
  a CDP-1,2-diacyl-sn-glycerol + sn-glycerol 3-phosphate = a 1,2-diacyl-sn-glycero-3-phospho-(1'-sn-glycero-3'-phosphate) + CMP + H(+)
Not found in this genome: PlsB (COG2937), PlsC (COG0204), PgpA (COG1267), PgpB (COG0671)

Pathway or system: Phospholipid biosynthesis.
